Cysteine and methionine metabolism - Chitinophaga agri
KEGG pathway chih00270
Organism: Chitinophaga agri (Prokaryotes > Bacteria > Bacteroidota > Chitinophaga)
Genes are placed on KEGG's reference pathway by orthology. The organism may not use every step.
Class: Metabolism > Amino acid metabolism

Cysteine and methionine are sulfur-containing amino acids. Cysteine is synthesized from serine through different pathways in different organism groups. In bacteria and plants, cysteine is converted from serine (via acetylserine) by transfer of hydrogen sulfide. In animals, methionine-derived homocysteine is used as sulfur source and its condensation product with serine (cystathionine) is converted to cysteine. Cysteine is metabolized to pyruvate in multiple routes. Methionine is an essential amino acid, which animals cannot synthesize. In bacteria and plants, methionine is synthesized from aspartate. S-Adenosylmethionine (SAM), synthesized from methionine and ATP, is a methyl group donor in many important transfer reactions including DNA methylation for regulation of gene expression. SAM may also be used to regenerate methionine in the methionine salvage pathway.

## Methionine biosynthesis, aspartate => homoserine => methionine (module M00017, partly present)
1) L-Aspartate => 4-Phospho-L-aspartate. ATP + L-Aspartate <=> ADP + 4-Phospho-L-aspartate (R00480, EC 2.7.2.4). Catalysed by aspartate kinase: GWR21_07650, GWR21_13700; bifunctional aspartokinase / homoserine dehydrogenase 1: thrA (GWR21_07755).
2) 4-Phospho-L-aspartate => L-Aspartate 4-semialdehyde. L-Aspartate 4-semialdehyde + Orthophosphate + NADP+ <=> 4-Phospho-L-aspartate + NADPH + H+ (R02291, EC 1.2.1.11). Catalysed by aspartate-semialdehyde dehydrogenase: GWR21_18320.
3) L-Aspartate 4-semialdehyde <=> L-Homoserine. L-Homoserine + NAD+ <=> L-Aspartate 4-semialdehyde + NADH + H+ (R01773, EC 1.1.1.3). Catalysed by homoserine dehydrogenase: GWR21_25260; bifunctional aspartokinase / homoserine dehydrogenase 1: thrA. Alternatively: L-Homoserine + NADP+ <=> L-Aspartate 4-semialdehyde + NADPH + H+ (R01775, EC 1.1.1.3). Catalysed by homoserine dehydrogenase: GWR21_25260; bifunctional aspartokinase / homoserine dehydrogenase 1: thrA.
4) L-Homoserine <=> O-Succinyl-L-homoserine. Succinyl-CoA + L-Homoserine <=> CoA + O-Succinyl-L-homoserine (R01777, EC 2.3.1.46). Catalysed by homoserine O-acetyltransferase/O-succinyltransferase: metX (GWR21_04850).
5) O-Succinyl-L-homoserine => L-Cystathionine. Reaction R03260. No gene is listed for this step.
6) From the product of step 3: L-Homoserine => O-Phospho-L-homoserine. ATP + L-Homoserine <=> ADP + O-Phospho-L-homoserine (R01771, EC 2.7.1.39). Catalysed by homoserine kinase: GWR21_07760.
7) O-Phospho-L-homoserine => L-Cystathionine. Reaction R13363. No gene is listed for this step.
8) L-Cystathionine => L-Homocysteine. L-Cystathionine + H2O <=> L-Homocysteine + Ammonia + Pyruvate (R01286, EC 4.4.1.13). Catalysed by cysteine-S-conjugate beta-lyase: GWR21_03295.
9) L-Homocysteine => L-Methionine. 5-Methyltetrahydrofolate + L-Homocysteine <=> Tetrahydrofolate + L-Methionine (R00946, EC 2.1.1.13). Catalysed by 5-methyltetrahydrofolate--homocysteine methyltransferase: metH (GWR21_20020), GWR21_20025. Alternatively: 5-Methyltetrahydropteroyltri-L-glutamate + L-Homocysteine <=> Tetrahydropteroyltri-L-glutamate + L-Methionine (R04405, EC 2.1.1.14). Catalysed by 5-methyltetrahydropteroyltriglutamate--homocysteine methyltransferase: metE (GWR21_11880).

## Methionine degradation (module M00035, partly present)
1) L-Methionine => S-Adenosyl-L-methionine. Orthophosphate + Diphosphate + S-Adenosyl-L-methionine <=> ATP + L-Methionine + H2O (R00177, EC 2.5.1.6). Catalysed by S-adenosylmethionine synthetase: GWR21_05015.
2) S-Adenosyl-L-methionine => S-Adenosyl-L-homocysteine. Reaction R04858. No gene is listed for this step.
3) S-Adenosyl-L-homocysteine => L-Homocysteine. S-Adenosyl-L-homocysteine + H2O <=> Adenosine + L-Homocysteine (R00192, EC 3.13.2.1). Catalysed by adenosylhomocysteinase: GWR21_25635.
4) L-Serine + L-Homocysteine => L-Cystathionine. Reaction R01290. No gene is listed for this step.

## Further reactions
- S-Adenosyl-L-methionine => S-Adenosylmethioninamine. S-Adenosyl-L-methionine + H+ <=> S-Adenosylmethioninamine + CO2 (R00178, EC 4.1.1.50). Catalysed by S-adenosylmethionine decarboxylase: GWR21_23275.
- S-Adenosylmethioninamine => 5'-Methylthioadenosine. S-Adenosylmethioninamine + Putrescine <=> 5'-Methylthioadenosine + Spermidine (R01920, EC 2.5.1.16). Catalysed by spermidine synthase: GWR21_23255.
- L-Cystathionine <=> L-Cysteine. L-Cystathionine + H2O <=> L-Cysteine + Ammonia + 2-Oxobutanoate (R01001, EC 4.4.1.1). Catalysed by cystathionine gamma-lyase: GWR21_18100; cystathionine gamma-lyase / homocysteine desulfhydrase: GWR21_25265.
- L-Serine <=> O-Acetyl-L-serine. L-Serine + Acetyl-CoA <=> O-Acetyl-L-serine + CoA (R00586, EC 2.3.1.30). Catalysed by serine O-acetyltransferase: GWR21_11695.
- L-Homoserine => O-Acetyl-L-homoserine. Acetyl-CoA + L-Homoserine <=> CoA + O-Acetyl-L-homoserine (R01776, EC 2.3.1.31). Catalysed by homoserine O-acetyltransferase/O-succinyltransferase: metX.
- 2-Oxobutanoate <=> (S)-2-Aminobutanoate. (S)-2-Aminobutanoate + 2-Oxoglutarate <=> 2-Oxobutanoate + L-Glutamate (R10991, EC 2.6.1.42). Catalysed by branched-chain amino acid aminotransferase: GWR21_14130, GWR21_23430, GWR21_25010.
- O-Succinyl-L-homoserine => L-Homocysteine. O-Succinyl-L-homoserine + Hydrogen sulfide <=> L-Homocysteine + Succinate (R01288, EC 2.5.1.-). Catalysed by O-succinylhomoserine sulfhydrylase: GWR21_04840.
- L-Cysteine <=> Pyruvate. L-Cysteine + H2O <=> Hydrogen sulfide + Pyruvate + Ammonia (R00782, EC 4.4.1.1, 4.4.1.13). Catalysed by cystathionine gamma-lyase: GWR21_18100; cysteine-S-conjugate beta-lyase: GWR21_03295; cystathionine gamma-lyase / homocysteine desulfhydrase: GWR21_25265.
- 3-Sulfino-L-alanine => 3-Sulfinylpyruvate. 3-Sulfino-L-alanine + 2-Oxoglutarate <=> 3-Sulfinylpyruvate + L-Glutamate (R02619, EC 2.6.1.1). Catalysed by aspartate aminotransferase: GWR21_11025, GWR21_18705, GWR21_23640.
- Mercaptopyruvate => Pyruvate. Mercaptopyruvate + Thioredoxin <=> Hydrogen sulfide + Pyruvate + Thioredoxin disulfide (R03105, EC 2.8.1.2). Catalysed by thiosulfate/3-mercaptopyruvate sulfurtransferase: GWR21_19425.
- L-Cysteine <=> Mercaptopyruvate. L-Cysteine + 2-Oxoglutarate <=> Mercaptopyruvate + Glutamate (R00896, EC 2.6.1.1). Catalysed by aspartate aminotransferase: GWR21_11025, GWR21_18705, GWR21_23640.
- L-Cysteate <=> 3-Sulfopyruvate. L-Cysteate + 2-Oxoglutarate <=> 3-Sulfopyruvate + L-Glutamate (R02433, EC 2.6.1.1). Catalysed by aspartate aminotransferase: GWR21_11025, GWR21_18705, GWR21_23640.
- L-Cystine => Thiocysteine. L-Cystine + H2O <=> Pyruvate + Ammonia + Thiocysteine (R02408, EC 4.4.1.1, 4.4.1.13). Catalysed by cystathionine gamma-lyase: GWR21_18100; cysteine-S-conjugate beta-lyase: GWR21_03295; cystathionine gamma-lyase / homocysteine desulfhydrase: GWR21_25265.
- L-Serine => Dehydroalanine. L-Serine <=> Dehydroalanine + H2O (R00590, EC 4.3.1.17). Catalysed by L-serine dehydratase: GWR21_10955.
- O-Phospho-L-serine <=> 3-Phosphonooxypyruvate. O-Phospho-L-serine + 2-Oxoglutarate <=> 3-Phosphonooxypyruvate + L-Glutamate (R04173, EC 2.6.1.52). Catalysed by phosphoserine aminotransferase: serC (GWR21_21270).
- 3-Phosphonooxypyruvate <=> 3-Phospho-D-glycerate. 3-Phospho-D-glycerate + NAD+ <=> 3-Phosphonooxypyruvate + NADH + H+ (R01513, EC 1.1.1.95). Catalysed by D-3-phosphoglycerate dehydrogenase / 2-oxoglutarate reductase: serA (GWR21_04735), GWR21_21750.
- O-Acetyl-L-serine => S-Sulfo-L-cysteine. O-Acetyl-L-serine + Thiosulfate <=> S-Sulfo-L-cysteine + Acetate (R03132, EC 2.5.1.144). Catalysed by S-sulfo-L-cysteine synthase (O-acetyl-L-serine-dependent): cysM (GWR21_11700).
- L-Methionine S-oxide => L-Methionine. L-Methionine + Thioredoxin disulfide + H2O <=> L-Methionine S-oxide + Thioredoxin (R02025, EC 1.8.4.14). Catalysed by L-methionine (R)-S-oxide reductase: GWR21_01205.
- (2R)-3-Sulfolactate <=> 3-Sulfopyruvate. (2R)-3-Sulfolactate + NAD+ <=> 3-Sulfopyruvate + NADH + H+ (R07136, EC 1.1.1.37). Catalysed by malate dehydrogenase: mdh (GWR21_23690).

## Compounds on the reference map, across all species
S-Adenosyl-L-methionine; S-Adenosyl-L-homocysteine; Pyruvate; L-Alanine; L-Aspartate; Glutathione; Sulfate; L-Serine; L-Methionine; Sulfite; L-Cysteine; 2-Oxobutanoate; L-Homocysteine; 5'-Methylthioadenosine; 3-Phospho-D-glycerate; L-Homoserine; Hydrogen sulfide; Methanethiol; L-Aspartate 4-semialdehyde; L-Cystine; L-Cysteate; 3-Sulfino-L-alanine; D-Cysteine; Mercaptopyruvate; O-Acetyl-L-serine; O-Phospho-L-serine; O-Acetyl-L-homoserine; O-Succinyl-L-homoserine; S-Adenosylmethioninamine; 4-Methylthio-2-oxobutanoic acid; 1-Aminocyclopropane-1-carboxylate; L-Homocystine; Thiocysteine; Dehydroalanine; L-Cystathionine; (S)-2-Aminobutanoate; L-Methionine S-oxide; 4-Phospho-L-aspartate; 5-Methylthio-D-ribose; N-Formylmethionine; 3-Phosphonooxypyruvate; S-Inosyl-L-homocysteine; S-Ribosyl-L-homocysteine; S-Methyl-5-thio-D-ribose 1-phosphate; S-Methyl-5-thio-D-ribulose 1-phosphate; Nicotianamine; Aminoacyl-L-methionine; S-Glutathionyl-L-cysteine; 3-Sulfinylpyruvate; 3-Sulfopyruvate; 3-Mercaptolactate; S-Sulfo-L-cysteine; Ethylene; 3-(Methylthio)propanoate; Sulfur dioxide; 1-Deoxy-D-xylulose 5-phosphate; HSO3-; (S)-3-Sulfolactate; (2R)-3-Sulfolactate; 1,2-Dihydroxy-5-(methylthio)pent-1-en-3-one; 2,3-Diketo-5-methylthiopentyl-1-phosphate; 2-Hydroxy-3-keto-5-methylthiopentenyl-1-phosphate; N-Acyl-L-homoserine lactone; 5'-S-Methyl-5'-thioinosine; gamma-L-Glutamyl-L-2-aminobutyrate; Ophthalmate; S-Methyl-1-thio-D-xylulose 5-phosphate

## Related pathways
- Glycolysis / Gluconeogenesis; Alanine, aspartate and glutamate metabolism; Glycine, serine and threonine metabolism; Valine, leucine and isoleucine biosynthesis; Taurine and hypotaurine metabolism; Glutathione metabolism; Pyruvate metabolism; Propanoate metabolism; Pantothenate and CoA biosynthesis; Terpenoid backbone biosynthesis; Sulfur metabolism
